EMBL GEMs Rhodobacter vinaykumarii DSM 18714: Fatty Acid Metabolism
Organism: Rhodobacter vinaykumarii DSM 18714
3 reactions.
The model file names no subsystems; reactions are grouped by the subsystem or pathway that their identifiers have in BiGG, VMH, KEGG or MetaCyc, so a group may be only a fragment of its pathway.

- H2O + Phosphatidylethanolamine (dihexadecanoyl, n-C16:0) -> 2-Acyl-sn-glycero-3-phosphoethanolamine (n-C16:0) + H+ + Hexadecanoate (n-C16:0) in the cytosol. PLIPA1E160 (EC 3.1.1.32), no gene assigned.
- ATP + 8 CoA + 7 FAD + 7 H2O + Hexadecanoate (n-C16:0) + 7 NAD+ -> 8 Acetyl-CoA + AMP + 7 FADH2 + 7 H+ + 7 NADH + Diphosphate in the cytosol. Fatty acid oxidation (n-C16:0), no gene assigned.
- H2O + Phosphatidylethanolamine (dioctadecanoyl, n-C18:0) -> 2-Acyl-sn-glycero-3-phosphoethanolamine (n-C18:0) + H+ + Octadecanoate (n-C18:0) in the cytosol. PLIPA1E180 (EC 3.1.1.32), no gene assigned.